Organism: Arabidopsis thaliana
Source: MapMan bin assignment (MapMan store resource 532)

ALA-ALIS flippase complex (17):
AT5G46150, ALA1, AT1G26130, ALIS1, ALA2, ALIS5, AT3G25610, AT3G13900, AT1G16360, AT1G17500, AT1G54280, AT3G27870, AT1G54320, AT1G68710, ACA.l, ALA3, AT1G72700

Scramblase (1):
- AT2G04940 (scramblase-like protein)

MapMan bin: Lipid metabolism > lipid trafficking > endoplasmic reticulum-plastid lipid transfer > phospholipid transverse translocation
Identifier: 5.7.3.1
Parent bin: Lipid metabolism > lipid trafficking > endoplasmic reticulum-plastid lipid transfer
Child terms with annotated genes: Lipid metabolism > lipid trafficking > endoplasmic reticulum-plastid lipid transfer > phospholipid transverse translocation > ALA-ALIS flippase complex (17); Lipid metabolism > lipid trafficking > endoplasmic reticulum-plastid lipid transfer > phospholipid transverse translocation > phospholipid scramblase (1)
